Glycine, serine and threonine metabolism - Thioalkalivibrio sp. K90mix
KEGG pathway tkm00260
Organism: Thioalkalivibrio sp. K90mix (Prokaryotes > Bacteria > other Gammaproteobacteria > Thioalkalivibrio)
The steps and any description are KEGG's general ones. This genome's genes are matched to them by orthology.
Class: Metabolism > Amino acid metabolism

[Glycine cleavage system (module M00621, complete in this genome)]
(1) Glycine + Lipoylprotein <=> [Protein]-S8-aminomethyldihydrolipoyllysine + CO2 (R03425, EC 1.4.4.2). Catalysed by glycine cleavage system P protein (glycine dehydrogenase) subunit 1: TK90_1718; glycine cleavage system P protein (glycine dehydrogenase) subunit 2: TK90_1716.
(2) [Protein]-S8-aminomethyldihydrolipoyllysine + Tetrahydrofolate <=> Dihydrolipoylprotein + 5,10-Methylenetetrahydrofolate + Ammonia (R04125, EC 2.1.2.10). Catalysed by glycine cleavage system T protein (aminomethyltransferase): TK90_1720.
(3) Dihydrolipoylprotein => Lipoylprotein. Dihydrolipoylprotein + NAD+ <=> Lipoylprotein + NADH + H+ (R03815, EC 1.8.1.4). Catalysed by dihydrolipoyl dehydrogenase: TK90_0353, TK90_0550.
(4) From the substrate of step 2: Glycine + Tetrahydrofolate => Ammonia + 5,10-Methylenetetrahydrofolate. Glycine + Tetrahydrofolate + NAD+ <=> 5,10-Methylenetetrahydrofolate + Ammonia + CO2 + NADH + H+ (R01221, EC 1.4.1.27). Catalysed by glycine cleavage system P protein (glycine dehydrogenase) subunit 1: TK90_1718; glycine cleavage system P protein (glycine dehydrogenase) subunit 2: TK90_1716; dihydrolipoyl dehydrogenase: TK90_0353, TK90_0550; glycine cleavage system T protein (aminomethyltransferase): TK90_1720; glycine cleavage system H protein: TK90_0638, TK90_1719, TK90_1746, TK90_0640.

[Threonine biosynthesis, aspartate => homoserine => threonine (module M00018, partly present)]
(1) L-Aspartate => 4-Phospho-L-aspartate. ATP + L-Aspartate <=> ADP + 4-Phospho-L-aspartate (R00480, EC 2.7.2.4). Catalysed by aspartate kinase: TK90_1613.
(2) 4-Phospho-L-aspartate => L-Aspartate 4-semialdehyde. L-Aspartate 4-semialdehyde + Orthophosphate + NADP+ <=> 4-Phospho-L-aspartate + NADPH + H+ (R02291, EC 1.2.1.11). Catalysed by aspartate-semialdehyde dehydrogenase: TK90_1340.
(3) L-Aspartate 4-semialdehyde <=> L-Homoserine. L-Homoserine + NAD+ <=> L-Aspartate 4-semialdehyde + NADH + H+ (R01773, EC 1.1.1.3). Catalysed by homoserine dehydrogenase: TK90_1281. Alternatively: L-Homoserine + NADP+ <=> L-Aspartate 4-semialdehyde + NADPH + H+ (R01775, EC 1.1.1.3). Catalysed by homoserine dehydrogenase: TK90_1281.
(4) L-Homoserine => O-Phospho-L-homoserine. Reaction R01771. No gene is listed for this step.
(5) O-Phospho-L-homoserine => L-Threonine. O-Phospho-L-homoserine + H2O <=> L-Threonine + Orthophosphate (R01466, EC 4.2.3.1). Catalysed by threonine synthase: TK90_1280.

[Serine biosynthesis, glycerate-3P => serine (module M00020, partly present)]
(1) 3-Phospho-D-glycerate <=> 3-Phosphonooxypyruvate. 3-Phospho-D-glycerate + NAD+ <=> 3-Phosphonooxypyruvate + NADH + H+ (R01513, EC 1.1.1.95). Catalysed by D-3-phosphoglycerate dehydrogenase / 2-oxoglutarate reductase: TK90_1206.
(2) 3-Phosphonooxypyruvate <=> O-Phospho-L-serine. O-Phospho-L-serine + 2-Oxoglutarate <=> 3-Phosphonooxypyruvate + L-Glutamate (R04173, EC 2.6.1.52). Catalysed by phosphoserine aminotransferase: TK90_1205.
(3) O-Phospho-L-serine => L-Serine. Reaction R00582. No gene is listed for this step.

[Further reactions]
Glycine <=> L-Serine. 5,10-Methylenetetrahydrofolate + Glycine + H2O <=> Tetrahydrofolate + L-Serine (R00945, EC 2.1.2.1). Catalysed by glycine hydroxymethyltransferase: TK90_1887.
L-Serine => Pyruvate. L-Serine <=> Pyruvate + Ammonia (R00220, EC 4.3.1.19). Catalysed by threonine dehydratase: TK90_0549.
Sarcosine => Betaine. 2 S-Adenosyl-L-methionine + Sarcosine <=> 2 S-Adenosyl-L-homocysteine + Betaine (R10061, EC 2.1.1.157). Catalysed by sarcosine/dimethylglycine N-methyltransferase: TK90_0180.
Glycine <=> Glyoxylate. Glycine + 2-Oxoglutarate <=> Glyoxylate + L-Glutamate (R00372, EC 2.6.1.44). Catalysed by alanine-glyoxylate transaminase / serine-glyoxylate transaminase / serine-pyruvate transaminase: TK90_1895.
Glycine => N,N-Dimethylglycine. 2 S-Adenosyl-L-methionine + Glycine <=> 2 S-Adenosyl-L-homocysteine + N,N-Dimethylglycine (R10060, EC 2.1.1.156). Catalysed by glycine/sarcosine N-methyltransferase: TK90_0179.
L-Threonine => 2-Oxobutanoate. L-Threonine <=> 2-Oxobutanoate + Ammonia (R00996, EC 4.3.1.19). Catalysed by threonine dehydratase: TK90_0549.
L-Serine <=> Hydroxypyruvate. L-Serine + Pyruvate <=> Hydroxypyruvate + L-Alanine (R00585, EC 2.6.1.51). Catalysed by alanine-glyoxylate transaminase / serine-glyoxylate transaminase / serine-pyruvate transaminase: TK90_1895.
L-Serine <=> Glycine. L-Serine + Glyoxylate <=> Hydroxypyruvate + Glycine (R00588, EC 2.6.1.45). Catalysed by alanine-glyoxylate transaminase / serine-glyoxylate transaminase / serine-pyruvate transaminase: TK90_1895.
L-Serine => Phosphatidylserine. CDP-diacylglycerol + L-Serine <=> CMP + Phosphatidylserine (R01800, EC 2.7.8.8). Catalysed by CDP-diacylglycerol---serine O-phosphatidyltransferase: TK90_1778.
L-Serine => L-Tryptophan. L-Serine + Indoleglycerol phosphate <=> L-Tryptophan + D-Glyceraldehyde 3-phosphate + H2O (R02722, EC 4.2.1.20). Catalysed by tryptophan synthase alpha chain: TK90_1333; tryptophan synthase beta chain: TK90_1334, TK90_1358.
D-Glycerate <=> Hydroxypyruvate. D-Glycerate + NAD+ <=> Hydroxypyruvate + NADH + H+ (R01388, EC 1.1.1.29). Catalysed by glycerate dehydrogenase: TK90_0895.
D-Glycerate => 2-Phospho-D-glycerate. D-Glycerate + ATP <=> 2-Phospho-D-glycerate + ADP (R08572, EC 2.7.1.165). Catalysed by glycerate 2-kinase: TK90_1595.
2-Phospho-D-glycerate <=> 3-Phospho-D-glycerate (R01518, EC 5.4.2.12). Catalysed by 2,3-bisphosphoglycerate-independent phosphoglycerate mutase: TK90_0133.

[Modules complete in this genome]
Glycine cleavage system (M00621)
